Organism: Vreelandella subglaciescola. Proteins placed by automatic annotation (unreviewed entries).

Sub-pathway: adenosylcobalamin from cob(II)yrinate a,c-diamide
Step 2 of 7: corrinoid adenosyltransferase (EC 2.5.1.17). Genes: SAMN05878437_0668 (A0A1M7F5L2)
  2 cob(II)alamin + reduced [electron-transfer flavoprotein] + 2 ATP = 2 adenosylcob(III)alamin + 2 triphosphate + oxidized [electron-transfer flavoprotein] + 3 H(+) [RHEA:28671]
  2 cob(II)yrinate a,c diamide + reduced [electron-transfer flavoprotein] + 2 ATP = 2 adenosylcob(III)yrinate a,c-diamide + 2 triphosphate + oxidized [electron-transfer flavoprotein] + 3 H(+) [RHEA:11528]

Pathway: adenosylcobalamin biosynthesis (cofactor biosynthesis) in Vreelandella subglaciescola.
